One subsystem of EMBL GEMs Thermobifida halotolerans YIM 90462, a genome-scale metabolic model of Thermobifida halotolerans YIM 90462: 4 reactions and 2 genes.
The model file names no subsystems; reactions are grouped by the subsystem or pathway that their identifiers have in BiGG, VMH, KEGG or MetaCyc, so a group may be only a fragment of its pathway.

- H2O + 2-Methylprop-2-enoyl-CoA => (S)-3-Hydroxyisobutyryl-CoA in the cytosol. 3-hydroxyacyl-CoA dehydratase (3-hydroxyisobutyryl-CoA) (mitochondria) (EC 4.2.1.17), no gene assigned.
- H2O + Trans-2-Methylbut-2-enoyl-CoA <=> (S)-3-Hydroxy-2-methylbutyryl-CoA in the cytosol. 2 Methylprop 2 enoyl CoA  2 Methylbut 2 enoyl CoA (EC 4.2.1.17), encoded by WP_068691733.1.
- NAD+ + (S)-3-Hydroxy-2-methylbutyryl-CoA <=> H+ + NADH + 2-Methyl-3-acetoacetyl-CoA in the cytosol. 3 hydroxyacyl CoA dehydrogenase  2 Methylacetoacetyl CoA (EC 1.1.1.35), no gene assigned.
- CoA + 2-Methyl-3-acetoacetyl-CoA => Acetyl-CoA + Propanoyl-CoA in the cytosol. 2-Methylacetyl-CoA thiolase (EC 2.3.1.9), encoded by WP_068687465.1.

Subsystem: Valine, leucine and isoleucine degradation